Mycolic acid biosynthesis - Secondary endosymbiont of Ctenarytaina eucalypti
KEGG pathway sect00074
Organism: Secondary endosymbiont of Ctenarytaina eucalypti (Prokaryotes > Bacteria > Enterobacteria > unclassified aphid symbionts)
Projected from a reference pathway through KEGG orthologs, so not all of it need apply to this organism.
Class: Metabolism > Lipid metabolism

Reactions:
* Malonyl-CoA + Acyl-carrier protein => Malonyl-[acyl-carrier protein]. Malonyl-CoA + Acyl-carrier protein <=> CoA + Malonyl-[acyl-carrier protein] (R01626, EC 2.3.1.39). Catalysed by [acyl-carrier-protein] S-malonyltransferase: A359_08300.
* Apo-[acyl-carrier protein] => Acyl-carrier protein. CoA + Apo-[acyl-carrier protein] <=> Adenosine 3',5'-bisphosphate + Acyl-carrier protein (R01625, EC 2.7.8.7). Catalysed by holo-[acyl-carrier protein] synthase: A359_07790.

Other genes on the map:
* A359_08280: acyl carrier protein [K02078]
